Lipid metabolism > lipid degradation > fatty acid degradation > alpha-oxidation > alpha dioxygenase
Malus domestica, MapMan bin assignment (PLAZA 5.0)

Identifier: 5.7.3.4.1
Parent bin: Lipid metabolism > lipid degradation > fatty acid degradation > alpha-oxidation

Genes assigned to this bin (1):
- MD14G1234000
